UMP biosynthesis via salvage pathway in Comamonas aquatica DA1877

Class: Pyrimidine metabolism. Proteins placed by automatic annotation (unreviewed entries).

Sub-pathway: UMP from uracil
Step 1 of 1: uracil phosphoribosyltransferase (EC 2.4.2.9). Genes: upp (AX13_00600, A0A014MUS5)
  UMP + diphosphate = 5-phospho-alpha-D-ribose 1-diphosphate + uracil [RHEA:13017]
